Fructose and mannose metabolism - Thermobifida fusca
KEGG pathway tfu00051
Organism: Thermobifida fusca (Prokaryotes > Bacteria > Actinomycetota > Thermobifida)
Derived from the reference map by orthology, which does not show that the pathway is active here.
Class: Metabolism > Carbohydrate metabolism

GDP-Man biosynthesis, Fru-6P => GDP-Man (module M01000, complete in this genome)
(1) D-Fructose 6-phosphate <=> D-Mannose 6-phosphate. D-Mannose 6-phosphate <=> D-Fructose 6-phosphate (R00772, EC 5.3.1.8). Catalysed by mannose-6-phosphate isomerase: Tfu_0016.
(2) D-Mannose 6-phosphate <=> D-Mannose 1-phosphate (R01818, EC 5.4.2.8). Catalysed by phosphomannomutase: Tfu_2510; mannose-1-phosphate guanylyltransferase / phosphomannomutase: Tfu_1394.
(3) D-Mannose 1-phosphate => GDP-mannose. GTP + D-Mannose 1-phosphate <=> Diphosphate + GDP-mannose (R00885, EC 2.7.7.13). Catalysed by mannose-1-phosphate guanylyltransferase / phosphomannomutase: Tfu_1394.

Further reactions
  D-Fructose => D-Fructose 6-phosphate. ATP + D-Fructose <=> ADP + D-Fructose 6-phosphate (R00760, EC 2.7.1.4). Catalysed by fructokinase: Tfu_0928.
  D-Fructose 6-phosphate => D-Fructose 1,6-bisphosphate. ATP + D-Fructose 6-phosphate <=> ADP + D-Fructose 1,6-bisphosphate (R00756, EC 2.7.1.11). Catalysed by ATP-dependent phosphofructokinase / diphosphate-dependent phosphofructokinase: Tfu_1037.
  D-Fructose 1,6-bisphosphate => D-Fructose 6-phosphate. D-Fructose 1,6-bisphosphate + H2O <=> D-Fructose 6-phosphate + Orthophosphate (R00762, EC 3.1.3.11). Catalysed by fructose-1,6-bisphosphatase II: Tfu_0464.
  D-Fructose 6-phosphate <=> D-Fructose 1,6-bisphosphate. Diphosphate + D-Fructose 6-phosphate <=> Orthophosphate + D-Fructose 1,6-bisphosphate (R00764, EC 2.7.1.90). Catalysed by ATP-dependent phosphofructokinase / diphosphate-dependent phosphofructokinase: Tfu_1037.
  D-Fructose 1,6-bisphosphate <=> D-Glyceraldehyde 3-phosphate. D-Fructose 1,6-bisphosphate <=> Glycerone phosphate + D-Glyceraldehyde 3-phosphate (R01068, EC 4.1.2.13). Catalysed by fructose-bisphosphate aldolase, class II: Tfu_3010.
  D-Glyceraldehyde 3-phosphate <=> Glycerone phosphate (R01015, EC 5.3.1.1). Catalysed by triosephosphate isomerase (TIM): Tfu_2015.
  D-Fructose 1-phosphate <=> Glycerone phosphate + D-Glyceraldehyde (R02568, EC 4.1.2.13). Catalysed by fructose-bisphosphate aldolase, class II: Tfu_3010.
  D-Fructose 1-phosphate => D-Fructose 1,6-bisphosphate. ATP + D-Fructose 1-phosphate <=> ADP + D-Fructose 1,6-bisphosphate (R13203, EC 2.7.1.56). Catalysed by 1-phosphofructokinase: Tfu_0696.
  1,4-beta-D-Mannan => D-Mannose. 1,4-beta-D-Mannan + (n-1) H2O <=> n D-Mannose (R01332, EC 3.2.1.78). Catalysed by mannan endo-1,4-beta-mannosidase: Tfu_0900.
  alpha-D-Glucose <=> D-Fructose (R00878, EC 5.3.1.5). Catalysed by xylose isomerase: Tfu_1603.
  D-Allose 6-phosphate <=> D-Allulose 6-phosphate (R09030, EC 5.3.1.6). Catalysed by ribose 5-phosphate isomerase B: Tfu_2202.
  D-Mannitol 1-phosphate <=> Mannitol. D-Mannitol 1-phosphate + H2O <=> Mannitol + Orthophosphate (R02167, EC 3.1.3.22). Catalysed by mannitol-1-/sugar-/sorbitol-6-phosphatase: Tfu_2488.

Modules complete in this genome
  GDP-Man biosynthesis, Fru-6P => GDP-Man (M01000)
